Organism: Arabidopsis thaliana
Source: MapMan bin assignment (Mercator4 X4, Ensembl Plants 39)

Genes assigned to this bin (1):
- EXT-like (hydroxyproline-rich glycoprotein family protein)

MapMan bin: Vesicle trafficking > endomembrane trafficking > ESCRT (Endosomal Sorting Complex Required for Transport) complexes > VPS4-VTA1 ESCRT-disassembly complex > VTA1 regulator component
Identifier: 22.6.4.4.2
Parent bin: Vesicle trafficking > endomembrane trafficking > ESCRT (Endosomal Sorting Complex Required for Transport) complexes > VPS4-VTA1 ESCRT-disassembly complex
